Organism: Pteropus vampyrus. Proteins placed by automatic annotation (unreviewed entries).

Sub-pathway: phosphatidylethanolamine from CDP-diacylglycerol
Step 2 of 2: phosphatidylserine decarboxylase (EC 4.1.1.65). Genes: PISD (A0A6P3RM31)
  a 1,2-diacyl-sn-glycero-3-phospho-L-serine + H(+) = a 1,2-diacyl-sn-glycero-3-phosphoethanolamine + CO2 [RHEA:20828]

Not placed at a step:
Other members. Genes: PCYT2 (A0A6P6D411)

Pathway: phosphatidylethanolamine biosynthesis (phospholipid metabolism) in Pteropus vampyrus.
